Organism: Sorghum bicolor
Source: MapMan bin assignment (PLAZA 5.0)

Genes assigned to this bin (1):
- LOC8084459 (uncharacterized LOC8084459)

MapMan bin: Multi-process regulation > RAM (Regulation of Ace2 and Morphogenesis) signalling > scaffold component (FRY)
Identifier: 27.12.5
Parent bin: Multi-process regulation > RAM (Regulation of Ace2 and Morphogenesis) signalling
